EMBL GEMs Vibrio toranzoniae CECT 7225: Purine and Pyrimidine Biosynthesis
Organism: Vibrio toranzoniae CECT 7225
22 reactions and 24 genes.
The model file names no subsystems; reactions are grouped by the subsystem or pathway that their identifiers have in BiGG, VMH, KEGG or MetaCyc, so a group may be only a fragment of its pathway.

1. Aspartate carbamoyltransferase, EC 2.1.3.2
   L-Aspartate + Carbamoyl phosphate => N-Carbamoyl-L-aspartate + H+ + Phosphate  (cytosol)
   Genes: pyrB [WP_004735321_1] or (pyrI [WP_004729721_1] and pyrB [WP_004735321_1])

2. Dihydroorotase, EC 3.5.2.3
   (S)-Dihydroorotate + H2O <=> N-Carbamoyl-L-aspartate + H+  (cytosol)
   Genes: OCU50_RS09465 [WP_060468110_1] or OCU50_RS18525 [WP_060469169_1] or pyrC [WP_060469325_1]

3. CTP synthase (glutamine), EC 6.3.4.2
   ATP + L-Glutamine + H2O + UTP => ADP + CTP + L-Glutamate + 2 H+ + Phosphate  (cytosol)
   Genes: OCU50_RS11935 [WP_060468614_1]

4. Dihydoorotic acid dehydrogenase (quinone8)
   (S)-Dihydroorotate + Ubiquinone-8 => Orotate + Ubiquinol-8  (cytosol)
   Genes: pyrD [WP_060467640_1]

5. Orotate phosphoribosyltransferase, EC 2.4.2.10
   Orotidine 5'-phosphate + Diphosphate <=> Orotate + 5-Phospho-alpha-D-ribose 1-diphosphate  (cytosol)
   Genes: pyrE [WP_060467030_1]

6. Glutamine phosphoribosyldiphosphate amidotransferase, EC 2.4.2.14
   L-Glutamine + H2O + 5-Phospho-alpha-D-ribose 1-diphosphate => L-Glutamate + Diphosphate + 5-Phospho-beta-D-ribosylamine  (cytosol)
   Genes: purF [WP_017056452_1]

7. Phosphoribosylglycinamide synthase, EC 6.3.4.13
   ATP + Glycine + 5-Phospho-beta-D-ribosylamine <=> ADP + N1-(5-Phospho-D-ribosyl)glycinamide + H+ + Phosphate  (cytosol)
   Genes: purD [WP_060468793_1]

8. Phosphoribosylglycinamide formyltransferase, EC 2.1.2.2
   10-Formyltetrahydrofolate + N1-(5-Phospho-D-ribosyl)glycinamide <=> N2-Formyl-N1-(5-phospho-D-ribosyl)glycinamide + H+ + 5,6,7,8-Tetrahydrofolate  (cytosol)
   Genes: purN [WP_099049788_1]

9. Phosphoribosylformylglycinamidine synthase, EC 6.3.5.3
   ATP + N2-Formyl-N1-(5-phospho-D-ribosyl)glycinamide + L-Glutamine + H2O => ADP + 2-(Formamido)-N1-(5-phospho-D-ribosyl)acetamidine + L-Glutamate + H+ + Phosphate  (cytosol)
   Genes: purL [WP_060468475_1]

10. Phosphoribosylaminoimidazole synthase, EC 6.3.3.1
   ATP + 2-(Formamido)-N1-(5-phospho-D-ribosyl)acetamidine => ADP + 5-amino-1-(5-phospho-D-ribosyl)imidazole + 2 H+ + Phosphate  (cytosol)
   Genes: purM [WP_060468309_1]

11. Phosphoribosylaminoimidazolecarboxamide formyltransferase, EC 2.1.2.3
   10-Formyltetrahydrofolate + 5-Amino-1-(5-Phospho-D-ribosyl)imidazole-4-carboxamide <=> 5-Formamido-1-(5-phospho-D-ribosyl)imidazole-4-carboxamide + 5,6,7,8-Tetrahydrofolate  (cytosol)
   Genes: purH [WP_060468792_1]

12. IMP cyclohydrolase, EC 3.5.4.10
   H2O + IMP <=> 5-Formamido-1-(5-phospho-D-ribosyl)imidazole-4-carboxamide  (cytosol)
   Genes: purH [WP_060468792_1]

13. GAR transformylase-T, EC 2.1.2.-
   ATP + Formate + N1-(5-Phospho-D-ribosyl)glycinamide => ADP + N2-Formyl-N1-(5-phospho-D-ribosyl)glycinamide + H+ + Phosphate  (cytosol)
   Genes: purT [WP_060467834_1]

14. Dihydroorotic acid (menaquinone-8)
   (S)-Dihydroorotate + Menaquinone 8 => Menaquinol 8 + Orotate  (cytosol)
   Genes: pyrD [WP_060467640_1]

15. Orotidine-5'-phosphate decarboxylase, EC 4.1.1.23
   H+ + Orotidine 5'-phosphate => CO2 + UMP  (cytosol)
   Genes: pyrF [WP_060468049_1]

16. Phosphoribosylaminoimidazolesuccinocarboxamide synthase, EC 6.3.2.6
   5-amino-1-(5-phospho-D-ribosyl)imidazole-4-carboxylate + L-Aspartate + ATP => (S)-2-[5-Amino-1-(5-phospho-D-ribosyl)imidazole-4-carboxamido]succinate + ADP + H+ + Phosphate  (cytosol)
   Genes: OCU50_RS05660 [WP_060467524_1]

17. Adenylosuccinate lyase, EC 4.3.2.2
   (S)-2-[5-Amino-1-(5-phospho-D-ribosyl)imidazole-4-carboxamido]succinate <=> 5-Amino-1-(5-Phospho-D-ribosyl)imidazole-4-carboxamide + Fumarate  (cytosol)
   Genes: purB [WP_060468035_1]

18. Adenylsuccinate lyase, EC 4.3.2.2
   N6-(1,2-Dicarboxyethyl)-AMP <=> AMP + Fumarate  (cytosol)
   Genes: purB [WP_060468035_1]

19. Adenylosuccinate synthase, EC 6.3.4.4
   L-Aspartate + GTP + IMP => N6-(1,2-Dicarboxyethyl)-AMP + GDP + 2 H+ + Phosphate  (cytosol)
   Genes: OCU50_RS01310 [WP_017055709_1] or OCU50_RS07195 [WP_060467761_1]

20. GMP reductase, EC 1.7.1.7
   GMP + 2 H+ + NADPH => IMP + NADP+ + Ammonium  (cytosol)
   Genes: OCU50_RS20250 [WP_060469736_1]

21. IMP dehydrogenase, EC 1.1.1.205
   H2O + IMP + NAD+ => H+ + NADH + Xanthosine 5'-phosphate  (cytosol)
   Genes: OCU50_RS09220 [WP_060468072_1] or guaB [WP_060468391_1]

22. GMP synthase, EC 6.3.5.2
   ATP + L-Glutamine + H2O + Xanthosine 5'-phosphate => AMP + L-Glutamate + GMP + 2 H+ + Diphosphate  (cytosol)
   Genes: guaA [WP_060468390_1]

Genes: purB, OCU50_RS01310, OCU50_RS07195, purH, pyrB, pyrI, OCU50_RS11935, pyrD, OCU50_RS09465, OCU50_RS18525, pyrC, purN, purT, purF, OCU50_RS20250, guaA, OCU50_RS09220, guaB, pyrF, pyrE, purD, purM, OCU50_RS05660, purL